Phocaeicola dorei 1

Carbohydrate-active enzymes of this genome, by CAZy family (locus or protein name [GenBank protein]).
Taxonomy ID: 357276
Lineage: cellular organisms; Bacteria; Pseudomonadati; FCB group; Bacteroidota/Chlorobiota group; Bacteroidota; Bacteroidia; Bacteroidales; Bacteroidaceae; Phocaeicola
Glycoside Hydrolases (GH) in 127 proteins; GlycosylTransferases (GT) in 94 proteins; Polysaccharide Lyases (PL) in 8 proteins; Carbohydrate Esterases (CE) in 14 proteins; Carbohydrate-Binding Modules (CBM) in 13 proteins

GH2
  QMY64_20875 [WHX13172.1]
  QMY64_00900 (fragment) [WHX13801.1]
  QMY64_20140 [WHX13061.1]
  QMY64_00730 [WHX13780.1]
  QMY64_03155 (fragment) [WHX14090.1]
  QMY64_07635 [WHX14675.1]
  QMY64_20090 [WHX13055.1]
  QMY64_01095 [WHX13825.1]
  QMY64_00905 (fragment) [WHX13802.1]
GH2+CBMnc
  QMY64_20350 [WHX13094.1]
GH3
  QMY64_19265 (fragment) [WHX12941.1]
  QMY64_15600 [WHX12483.1]
  QMY64_21620 (BglX) [WHX15489.1]
  QMY64_20425 [WHX13108.1]
GH13
  QMY64_23395 [WHX13493.1]
  QMY64_05380 (fragment) [WHX14396.1]
GH18
  QMY64_22610 [WHX13385.1]
GH20
  QMY64_11120 (fragment) [WHX15415.1]
  QMY64_15320 [WHX12447.1]
  QMY64_11125 (fragment) [WHX15416.1]
GH23
  QMY64_18665 [WHX15471.1]
  QMY64_04490 [WHX14261.1]
GH23+CBM50
  QMY64_02025 [WHX13945.1]
GH24
  QMY64_01545 [WHX13890.1]
  QMY64_24705 [WHX13670.1]
GH25
  QMY64_04165 [WHX14218.1]
GH26
  QMY64_19290 [WHX12945.1]
GH27+CBM35
  QMY64_18840 [WHX12869.1]
GH28
  QMY64_20450 [WHX13113.1]
  QMY64_00665 (fragment) [WHX13772.1]
  QMY64_15485 [WHX12469.1]
  QMY64_15795 (fragment) [WHX12506.1]
  QMY64_00660 (fragment) [WHX13771.1]
  QMY64_15500 [WHX12472.1]
  QMY64_00670 (fragment) [WHX13773.1]
  QMY64_00935 (fragment) [WHX13806.1]
  QMY64_16005 (fragment) [WHX12528.1]
  QMY64_15850 [WHX12511.1]
  QMY64_16010 (fragment) [WHX12529.1]
  QMY64_00940 (fragment) [WHX13807.1]
  QMY64_03120 (fragment) [WHX14083.1]
  QMY64_06905 (fragment) [WHX14600.1]
  QMY64_03115 (fragment) [WHX14082.1]
  QMY64_15470 [WHX12468.1]
  QMY64_06910 (fragment) [WHX14601.1]
GH29
  QMY64_15995 (fragment) [WHX12526.1]
  QMY64_00480 [WHX13744.1]
  QMY64_11145 (fragment) [WHX15117.1]
  QMY64_16000 (fragment) [WHX12527.1]
  QMY64_18320 [WHX12812.1]
GH42
  QMY64_15815 (fragment) [WHX12507.1]
GH43
  QMY64_00950 (fragment) [WHX13809.1]
  QMY64_03415 [WHX14123.1]
  QMY64_20215 [WHX13072.1]
  QMY64_00945 (fragment) [WHX13808.1]
  QMY64_15035 [WHX12412.1]
  QMY64_16015 [WHX12530.1]
  QMY64_00850 (fragment) [WHX13795.1]
  QMY64_03420 [WHX15351.1]
  QMY64_18140 [WHX12789.1]
  QMY64_03425 [WHX14124.1]
  QMY64_00965 [WHX13810.1]
  QMY64_01040 (fragment) [WHX13817.1]
  QMY64_00855 (fragment) [WHX13796.1]
  QMY64_18135 [WHX12788.1]
GH43+CBM91
  QMY64_02410 [WHX13999.1]
  QMY64_01045 (fragment) [WHX13818.1]
  QMY64_15005 [WHX12409.1]
GH43+CBM91+GH28
  QMY64_00490 [WHX13746.1]
GH43+GH43
  QMY64_18045 [WHX12775.1]
GH51
  QMY64_18040 [WHX12774.1]
  QMY64_20905 [WHX13178.1]
GH53
  QMY64_23325 (fragment) [WHX13486.1]
  QMY64_23320 (fragment) [WHX15497.1]
  QMY64_20080 (fragment) [WHX13053.1]
GH63
  QMY64_16960 [WHX12657.1]
GH73
  QMY64_11645 [WHX15185.1]
GH78
  QMY64_15765 (fragment) [WHX12500.1]
  QMY64_15770 (fragment) [WHX12501.1]
GH84
  QMY64_02900 [WHX15346.1]
GH88
  QMY64_00560 [WHX13759.1]
GH89
  QMY64_01705 [WHX13912.1]
GH92
  QMY64_18770 [WHX12861.1]
  QMY64_19490 [WHX12964.1]
  QMY64_18775 [WHX12862.1]
  QMY64_18420 [WHX12818.1]
  QMY64_20000 [WHX13038.1]
GH95
  QMY64_20430 [WHX13109.1]
GH97
  QMY64_23390 (fragment) [WHX15499.1]
  QMY64_23380 (fragment) [WHX15498.1]
  QMY64_15445 [WHX12464.1]
  QMY64_19465 (fragment) [WHX15480.1]
  QMY64_18740 [WHX12857.1]
GH105
  QMY64_01760 [WHX13917.1]
  QMY64_01000 [WHX13812.1]
GH105+GH154
  QMY64_18200 [WHX15470.1]
GH106
  QMY64_06475 [WHX14532.1]
GH106+GH28
  QMY64_15790 (fragment) [WHX12505.1]
GH108
  QMY64_08630 [WHX14801.1]
GH109
  QMY64_02695 [WHX14028.1]
  QMY64_18695 [WHX12851.1]
GH115
  QMY64_20145 [WHX13062.1]
GH117
  QMY64_11115 [WHX15114.1]
GH123
  QMY64_03255 [WHX14103.1]
GH127
  QMY64_20190 (fragment) [WHX13068.1]
  QMY64_21765 [WHX13270.1]
GH130
  QMY64_19285 [WHX12944.1]
GH133
  QMY64_07285 [WHX14641.1]
GH136
  QMY64_18630 [WHX12843.1]
GH138
  QMY64_06410 [WHX14528.1]
GH141
  QMY64_07765 [WHX14687.1]
  QMY64_06195 [WHX14498.1]
GH146
  QMY64_20200 (fragment) [WHX13070.1]
  QMY64_20175 [WHX13066.1]
  QMY64_15460 [WHX12467.1]
  QMY64_20205 (fragment) [WHX13071.1]
  QMY64_20195 (fragment) [WHX13069.1]
GH147
  QMY64_20015 (fragment) [WHX13040.1]
  QMY64_20020 (fragment) [WHX13041.1]
GH154
  QMY64_00885 [WHX13798.1]
GH171
  QMY64_14690 [WHX12366.1]
GH182
  QMY64_03430 [WHX14125.1]
GHnc
  QMY64_06615 (fragment) [WHX14555.1]
GT2
  QMY64_13150 [WHX12141.1]
  QMY64_14045 [WHX12287.1]
  QMY64_09860 (fragment) [WHX14978.1]
  QMY64_21420 (fragment) [WHX13237.1]
  QMY64_13220 (fragment) [WHX12153.1]
  QMY64_13155 [WHX12142.1]
  QMY64_06575 [WHX14547.1]
  QMY64_13210 [WHX12151.1]
  QMY64_18960 [WHX12892.1]
  QMY64_21400 (fragment) [WHX13233.1]
  QMY64_10665 (fragment) [WHX15077.1]
  QMY64_20680 [WHX15483.1]
  QMY64_03860 [WHX14177.1]
  QMY64_18950 [WHX12890.1]
  QMY64_06640 [WHX14560.1]
  QMY64_06140 [WHX14495.1]
  QMY64_05950 [WHX14474.1]
  QMY64_13175 [WHX12144.1]
  QMY64_21070 [WHX13199.1]
  QMY64_06555 [WHX14543.1]
  QMY64_07850 [WHX14699.1]
  QMY64_07870 (fragment) [WHX14703.1]
  QMY64_12955 [WHX12116.1]
  QMY64_10660 [WHX15076.1]
  QMY64_13145 [WHX12140.1]
  QMY64_13170 [WHX12143.1]
  QMY64_12965 [WHX12118.1]
  QMY64_06605 [WHX14553.1]
  QMY64_04035 [WHX14199.1]
  QMY64_06570 [WHX14546.1]
  QMY64_14885 [WHX12393.1]
  QMY64_18935 [WHX12887.1]
  QMY64_04945 [WHX14331.1]
  QMY64_21365 [WHX13227.1]
  QMY64_06625 [WHX14557.1]
GT3
  QMY64_10935 [WHX15101.1]
GT4
  QMY64_04045 [WHX14201.1]
  QMY64_04970 [WHX14336.1]
  QMY64_03560 (fragment) [WHX14143.1]
  QMY64_04055 (fragment) [WHX14203.1]
  QMY64_06260 [WHX14506.1]
  QMY64_06635 [WHX14559.1]
  QMY64_07845 (fragment) [WHX14698.1]
  QMY64_14040 [WHX15435.1]
  QMY64_06585 (fragment) [WHX14549.1]
  QMY64_06595 [WHX14551.1]
  QMY64_18920 [WHX12884.1]
  QMY64_06250 [WHX14504.1]
  QMY64_06565 (fragment) [WHX14545.1]
  QMY64_06630 [WHX14558.1]
  QMY64_03540 [WHX15353.1]
  QMY64_06530 [WHX14538.1]
  QMY64_04950 (fragment) [WHX14332.1]
  QMY64_13200 (fragment) [WHX12149.1]
  QMY64_20675 (fragment) [WHX13144.1]
  QMY64_04060 (fragment) [WHX14204.1]
  QMY64_18925 (fragment) [WHX12885.1]
  QMY64_13230 (fragment) [WHX12154.1]
  QMY64_06280 (fragment) [WHX14510.1]
  QMY64_09900 [WHX14984.1]
  QMY64_10615 [WHX15067.1]
  QMY64_07860 [WHX14701.1]
  QMY64_14065 [WHX12291.1]
  QMY64_18945 [WHX12889.1]
  QMY64_06580 (fragment) [WHX14548.1]
  QMY64_04965 [WHX14335.1]
  QMY64_21385 [WHX13231.1]
GT5
  QMY64_07600 (fragment) [WHX14672.1]
GT11
  QMY64_09725 [WHX14958.1]
  QMY64_14060 [WHX12290.1]
GT14
  QMY64_21380 (fragment) [WHX13230.1]
  QMY64_21375 (fragment) [WHX13229.1]
GT26
  QMY64_10610 [WHX15066.1]
  QMY64_03490 [WHX14132.1]
GT30
  QMY64_23920 [WHX13561.1]
GT32
  QMY64_12960 [WHX12117.1]
  QMY64_10645 [WHX15073.1]
  QMY64_04030 [WHX14198.1]
  QMY64_03535 (fragment) [WHX14140.1]
  QMY64_06590 [WHX14550.1]
GT51
  QMY64_10460 [WHX15048.1]
  QMY64_10500 (MtgA) [WHX15410.1]
GT101
  QMY64_06610 [WHX14554.1]
GT111
  QMY64_13165 (fragment) [WHX15428.1]
  QMY64_12980 [WHX12121.1]
  QMY64_14095 [WHX12297.1]
  QMY64_18965 [WHX12893.1]
GT119
  QMY64_23485 [WHX13505.1]
GT122
  QMY64_04040 [WHX14200.1]
GTnc
  QMY64_20645 [WHX13139.1]
  QMY64_07865 [WHX14702.1]
  QMY64_21370 [WHX13228.1]
  QMY64_20665 [WHX13142.1]
  QMY64_12925 (fragment) [WHX12111.1]
PL10
  QMY64_15660 (fragment) [WHX12488.1]
  QMY64_15665 (fragment) [WHX12489.1]
PL11
  QMY64_15700 [WHX12493.1]
  QMY64_15785 [WHX12504.1]
PL40
  QMY64_15450 (fragment) [WHX12465.1]
  QMY64_15455 (fragment) [WHX12466.1]
PLnc
  QMY64_09910 (fragment) [WHX14986.1]
  QMY64_09915 (fragment) [WHX14987.1]
CE4
  QMY64_21015 [WHX13189.1]
  QMY64_21610 [WHX13259.1]
CE7
  QMY64_19335 [WHX15479.1]
CE9
  QMY64_15145 (NagA) [WHX12427.1]
CE11
  QMY64_15375 [WHX12455.1]
CE12
  QMY64_15830 [WHX12508.1]
CE15
  QMY64_15780 [WHX12503.1]
CE19
  QMY64_07010 [WHX14610.1]
CE20
  QMY64_19270 [WHX12942.1]
  QMY64_12365 (fragment) [WHX15296.1]
  QMY64_19425 [WHX12959.1]
  QMY64_12360 (fragment) [WHX15295.1]
CEnc
  QMY64_01060 [WHX13819.1]
CBM48+CEnc
  QMY64_20085 [WHX13054.1]
CBM91
  QMY64_00860 (fragment) [WHX13797.1]
  QMY64_00710 (fragment) [WHX13778.1]
CBM93+GH33
  QMY64_14650 [WHX12362.1]
CBMnc
  QMY64_15175 (fragment) [WHX12429.1]
  QMY64_14160 [WHX12307.1]